A KEGG organism pathway
Organism: Lycorma delicatula (spotted lanternfly) (Eukaryotes > Animals > Insects > other Insecta)
The steps and any description are KEGG's general ones. This genome's genes are matched to them by orthology.
Only part of this genome's gene assignments is listed here.

Reactions:
(Glc)3 (GlcNAc)2 (Man)9 (PP-Dol)1 + Protein asparagine => Dolichyl diphosphate + (Glc)3 (GlcNAc)2 (Man)9 (Asn)1. Protein asparagine + G00008 <=> Dolichyl diphosphate + G00009 (R05976, EC 2.4.99.18). Catalysed by dolichyl-diphosphooligosaccharide---protein glycosyltransferase subunit 4: 142321467; dolichyl-diphosphooligosaccharide---protein glycosyltransferase: Stt3B (142325215), Stt3A (142333502); dolichyl-diphosphooligosaccharide---protein glycosyltransferase subunit 1 (ribophorin I): 142323254; dolichyl-diphosphooligosaccharide---protein glycosyltransferase subunit 2 (ribophorin II): OstDelta (142329168); dolichyl-diphosphooligosaccharide---protein glycosyltransferase subunit DAD1/OST2: Dad1 (142321071); dolichyl-diphosphooligosaccharide---protein glycosyltransferase subunit DDOST/WBP1: Ost48 (142333558); dolichyl-diphosphooligosaccharide---protein glycosyltransferase subunit MAGT1/TUSC3: Ostgamma (142319253); oligosaccharyltransferase complex subunit OSTC: 142320313; transmembrane protein 258: kud (142329145); dolichyl-diphosphooligosaccharide--protein glycosyltransferase subunit KCP2: 142322386.
(GlcNAc)2 (Man)9 (Asn)1 => (GlcNAc)2 (Man)8 (Asn)1. H2O + G00011 <=> D-Mannose + G10694 (R06722, EC 3.2.1.209). Catalysed by endoplasmic reticulum Man9GlcNAc2 1,2-alpha-mannosidase: alpha-Man-Ib (142329074).
(GlcNAc)2 (Man)8 (Asn)1 => (GlcNAc)2 (Man)5 (Asn)1. G10694 + 3 H2O <=> G00012 + 3 D-Mannose (R12479, EC 3.2.1.113). Catalysed by mannosyl-oligosaccharide alpha-1,2-mannosidase: alpha-Man-Ia (142321917), 142321919.
(GlcNAc)2 (Man)5 (Asn)1 => (GlcNAc)3 (Man)5 (Asn)1. UDP-N-acetyl-D-glucosamine + G00012 <=> UDP + G00013 (R05983, EC 2.4.1.101). Catalysed by alpha-1,3-mannosyl-glycoprotein beta-1,2-N-acetylglucosaminyltransferase: Mgat1 (142323666).
(GlcNAc)3 (Man)5 (Asn)1 => (GlcNAc)3 (Man)3 (Asn)1. G00013 + 2 H2O <=> G00014 + 2 alpha-D-Mannose (R05984, EC 3.2.1.114). Catalysed by alpha-mannosidase II: alpha-Man-IIa (142324780).
(GlcNAc)3 (Man)3 (Asn)1 => (GlcNAc)4 (Man)3 (Asn)1. UDP-N-acetyl-D-glucosamine + G00014 <=> UDP + G00015 (R05985, EC 2.4.1.143). Catalysed by alpha-1,6-mannosyl-glycoprotein beta-1,2-N-acetylglucosaminyltransferase: Mgat2 (142324833).
(GlcNAc)4 (Man)3 (Asn)1 => Core fucose. GDP-L-fucose + G00015 <=> GDP + Core fucose (R05988, EC 2.4.1.68). Catalysed by glycoprotein 6-alpha-L-fucosyltransferase: FucT6 (142331041).
(GlcNAc)4 (Man)3 (Xyl)1 (Asn)1 => (GlcNAc)4 (LFuc)1 (Man)3 (Xyl)1 (Asn)1. GDP-L-fucose + G00179 <=> GDP + G13056 (R09318, EC 2.4.1.214). Catalysed by glycoprotein 3-alpha-L-fucosyltransferase: 142328195.
(GlcNAc)3 (Man)3 (Asn)1 => (GlcNAc)3 (LFuc)1 (Man)3 (Asn)1. GDP-L-fucose + G00014 <=> GDP + G10770 (R09319, EC 2.4.1.68). Catalysed by glycoprotein 6-alpha-L-fucosyltransferase: FucT6.
(Gal)1 (GlcNAc)3 (LFuc)1 (Man)3 (Asn)1 => (Gal)1 (GlcNAc)2 (LFuc)1 (Man)3 (Asn)1. G13057 + H2O <=> N-Acetyl-D-glucosamine + G13058 (R09323, EC 3.2.1.52). Catalysed by hexosaminidase: 142321891.
(GlcNAc)3 (LFuc)1 (Man)3 (Asn)1 => (GlcNAc)3 (LFuc)2 (Man)3. GDP-L-fucose + G10770 <=> GDP + G05477 (R11318, EC 2.4.1.214). Catalysed by glycoprotein 3-alpha-L-fucosyltransferase: 142328195.
(GlcNAc)3 (LFuc)2 (Man)3 => (GlcNAc)2 (LFuc)2 (Man)3 (Asn)1. G05477 + H2O <=> G10920 + N-Acetyl-D-glucosamine (R11317, EC 3.2.1.52). Catalysed by beta-hexosaminidase Fdl: fdl (142322114).
UDP-N-acetyl-D-glucosamine + N-Acetyl-D-glucosaminyldiphosphodolichol <=> UDP + N,N'-Chitobiosyldiphosphodolichol (R05970, EC 2.4.1.141). Catalysed by beta-1,4-N-acetylglucosaminyltransferase: Alg13 (142324976); beta-1,4-N-acetylglucosaminyltransferase: Alg14 (142326371).
GDP-D-mannose + N,N'-Chitobiosyldiphosphodolichol <=> GDP + G00003 (R05972, EC 2.4.1.142). Catalysed by beta-1,4-mannosyltransferase: Alg1 (142326363).
GDP-D-mannose + G00003 <=> GDP + G00004 (R05973, EC 2.4.1.132). Catalysed by alpha-1,3/alpha-1,6-mannosyltransferase: Alg2 (142327682).
UDP-N-acetyl-D-glucosamine + G00015 <=> UDP + G00020 (R05987, EC 2.4.1.145). Catalysed by alpha-1,3-mannosylglycoprotein beta-1,4-N-acetylglucosaminyltransferase A/B: 142328829.
G00005 + GDP-D-mannose <=> G10526 + GDP (R06127, EC 2.4.1.131). Catalysed by alpha-1,2-mannosyltransferase: Alg11 (142334319).
G10526 + GDP-D-mannose <=> G00006 + GDP (R06128, EC 2.4.1.131). Catalysed by alpha-1,2-mannosyltransferase: Alg11.
GDP-D-mannose + G00004 <=> GDP + G00005 (R06238, EC 2.4.1.257). Catalysed by alpha-1,3/alpha-1,6-mannosyltransferase: Alg2.
Dolichyl phosphate D-mannose + G00006 <=> Dolichyl phosphate + G10595 (R06258, EC 2.4.1.258). Catalysed by alpha-1,3-mannosyltransferase: Alg3 (142328773).
Dolichyl phosphate D-mannose + G10596 <=> Dolichyl phosphate + G10597 (R06260, EC 2.4.1.260). Catalysed by alpha-1,6-mannosyltransferase: Alg12 (142324678).
Dolichyl phosphate D-mannose + G10597 <=> Dolichyl phosphate + G00007 (R06261, EC 2.4.1.261). Catalysed by alpha-1,2-mannosyltransferase: Alg9 (142333080).

Interactions and regulation (reference wiring, genes placed by orthology):
Key: -> activation, -| inhibition, => induced expression, =| repressed expression, --- binding, -+- dissociation, ..> indirect effect, -/- lost interaction, ... state change.
alpha-Man-Ib is linked to alpha-Man-Ia/142321919 [MAN1A_C] (relation type not given)
alpha-Man-Ia/142321919 [MAN1A_C] is linked to Mgat1 (relation type not given)
Mgat1 is linked to alpha-Man-IIa (relation type not given)
alpha-Man-IIa is linked to Mgat2 (relation type not given)

Name of this pathway: Various types of N-glycan biosynthesis - Lycorma delicatula (spotted lanternfly)
KEGG pathway lda00513
Class: Metabolism > Glycan biosynthesis and metabolism

Modules complete in this genome:
N-glycosylation by oligosaccharyltransferase (M00072)
